Tetrahydrofolate biosynthesis in Spirosoma terrae

Class: Cofactor biosynthesis. Proteins placed by automatic annotation (unreviewed entries).

Sub-pathway: 2-amino-4-hydroxy-6-hydroxymethyl-7,8-dihydropteridine diphosphate from 7,8-dihydroneopterin triphosphate
Step 3 of 4: dihydroneopterin aldolase (EC 4.1.2.25). Genes: folB (GK108_24300, A0A6L9LMD7)
  7,8-dihydroneopterin = 6-hydroxymethyl-7,8-dihydropterin + glycolaldehyde [RHEA:10540]

Sub-pathway: 5,6,7,8-tetrahydrofolate from 7,8-dihydrofolate
Step 1 of 1: dihydrofolate reductase (EC 1.5.1.3). Genes: GK108_05690 (A0A6L9L7P6)
  (6S)-5,6,7,8-tetrahydrofolate + NADP(+) = 7,8-dihydrofolate + NADPH + H(+) [RHEA:15009]

Not placed at a step:
Other members. Genes: folK (GK108_23910, A0A6L9LF27)
